Peptidoglycan recycling in Enterovibrio nigricans DSM 22720

Class: Cell wall biogenesis. Proteins placed by automatic annotation (unreviewed entries).

Member: N-acetylglucosamine kinase (EC 2.7.1.59). Genes: nagK (SAMN02745132_01968, A0A1T4UL53)
  N-acetyl-D-glucosamine + ATP = N-acetyl-D-glucosamine 6-phosphate + ADP + H(+) [RHEA:17417]
Member: anhydro-N-acetylmuramic acid kinase (EC 2.7.1.170). Genes: anmK (SAMN02745132_03435, A0A1T4V827)
  1,6-anhydro-N-acetyl-beta-muramate + ATP + H2O = N-acetyl-D-muramate 6-phosphate + ADP + H(+) [RHEA:24952]
Member: N-acetylmuramic acid 6-phosphate etherase (EC 4.2.1.126). Genes: murQ (SAMN02745132_01635, A0A1T4UFJ8)
  N-acetyl-D-muramate 6-phosphate + H2O = N-acetyl-D-glucosamine 6-phosphate + (R)-lactate [RHEA:26410]
Member: UDP-N-acetylmuramate L-alanyl-gamma-D-glutamyl-meso-2,6-diaminoheptanedioate ligase (EC 6.3.2.45). Genes: mpl (SAMN02745132_00550, A0A1T4U1G7)
  UDP-N-acetyl-alpha-D-muramate + L-alanyl-gamma-D-glutamyl-meso-2,6-diaminopimelate + ATP = UDP-N-acetyl-alpha-D-muramoyl-L-alanyl-gamma-D-glutamyl-meso-2,6-diaminopimelate + ADP + phosphate + H(+) [RHEA:29563]
